Thyroid hormone signaling pathway - Miniopterus natalensis (Natal long-fingered bat)
KEGG pathway mna04919
Organism: Miniopterus natalensis (Natal long-fingered bat) (Eukaryotes > Animals > Mammals > Chiroptera)
Derived from the reference map by orthology, which does not show that the pathway is active here.
Class: Organismal Systems > Endocrine system

The thyroid hormones (THs) are important regulators of growth, development and metabolism. The action of TH is mainly mediated by T3 (3,5,3'-triiodo-L-thyronine). Thyroid hormones, L-thyroxine (T4) and T3 enter the cell through transporter proteins. Although the major form of TH in the blood is T4, it is converted to the more active hormone T3 within cells. T3 binds to nuclear thyroid hormone receptors (TRs), which functions as a ligand-dependent transcription factor and controls the expression of target genes (genomic action). Nongenomic mechanisms of action is initiated at the integrin receptor. The plasma membrane alpha(v)beta(3)-integrin has distinct binding sites for T3 and T4. One binding site binds only T3 and activates the phosphatidylinositol 3-kinase (PI3K) pathway. The other binding site binds both T3 and T4 and activates the ERK1/2 MAP kinase pathway.

Interactions and regulation (reference wiring, genes placed by orthology)
* Key: -> activation, -| inhibition, => induced expression, =| repressed expression, --- binding, -+- dissociation, ..> indirect effect, -/- lost interaction, ... state change.
* Triiodothyronine -> the complex of ITGB3 + ITGAV
* the complex of ITGB3 + ITGAV -> PLCB4 group (PLCB4, PLCB1, PLCB3, PLCB2, PLCD1, PLCD4, PLCD3, PLCE1, PLCG1, PLCG2, PLCZ1); HRAS/KRAS/NRAS (indirect effect)
* HRAS/KRAS/NRAS -> RAF1
* RAF1 -> MAP2K1/MAP2K2 (phosphorylation)
* MAP2K1/MAP2K2 -> MAPK1/MAPK3 (phosphorylation)
* MAPK1/MAPK3 -> STAT1; TP53/107538830 [TP53]; ESR1; THRB (phosphorylation)
* MAPK1/MAPK3 -> ATP1A3 group (ATP1A3, ATP1A4, ATP1A1, ATP1B1, ATP1B3, ATP1B4, ATP1B2, FXYD2, 107534499 [ATP1B])
* PLCB4 group -> D-myo-Inositol 1,4,5-trisphosphate; Diacylglycerol
* Diacylglycerol -> PRKCA/PRKCB/PRKCG
* PRKCA/PRKCB/PRKCG -> MAPK1/MAPK3 (indirect effect)
* PRKCA/PRKCB/PRKCG -> SLC9A1 (phosphorylation)
* 3',5'-Cyclic AMP -> PRKACB/PRKACA
* PRKACB/PRKACA -> MAP2K1/MAP2K2
* the complex of NCOR1 + SIN3A + HDAC2/HDAC1/HDAC3 --- the complex of THRA/THRB + RXRA/RXRB/RXRG
* Triiodothyronine --- THRA/THRB
* Thyroxine -> the complex of ITGB3 + ITGAV
* Calcium cation -> PRKCA/PRKCB/PRKCG
* the complex of KAT2B/KAT2A + NCOA1/NCOA2/NCOA3 + EP300/CREBBP --- the complex of THRA/THRB + RXRA/RXRB/RXRG
* the complex of MED4 group (MED4, MED12, MED12L, MED13, MED13L, MED14, MED16, MED17, MED24, MED27, MED30) + MED1 + MED4 group --- the complex of THRA/THRB + RXRA/RXRB/RXRG
* Triiodothyronine -> the complex of ITGB3 + ITGAV
* the complex of ITGB3 + ITGAV -> SRC
* SRC -> PIK3CB group (PIK3CB, PIK3CD, PIK3CA, PIK3R3, PIK3R1, PIK3R2) (phosphorylation)
* PIK3CB group -> ATP1A3 group (indirect effect)
* PIK3CB group -> Phosphatidylinositol-3,4,5-trisphosphate
* PIK3CB group -> THRA
* PIK3CB group => RCAN2; HIF1A (indirect effect)
* Phosphatidylinositol-3,4,5-trisphosphate -> AKT3/AKT2/AKT1
* AKT3/AKT2/AKT1 -> MDM2; TBC1D4; PFKFB2 (phosphorylation)
* AKT3/AKT2/AKT1 -| GSK3B; TSC2; BAD; FOXO1; CASP9 (phosphorylation)
* TSC2 -| RHEB
* RHEB -> MTOR
* GSK3B -| CTNNB1 (phosphorylation)
* MDM2 -| TP53/107538830 [TP53]
* HIF1A => SLC2A1; PFKM/PFKL/PFKP
* THRB => CCND1; GATA4; RCAN1; HIF1A; MYC; MYH6/107531658 [MYH6_7]; ATP2A3/ATP2A2/ATP2A1; PLN; WNT4; CTNNB1
* Triiodothyronine --- THRB; THRA
* THRB -> PIK3CB group
* PDPK1 -> AKT3/AKT2/AKT1
* THRA => MYH6/107531658 [MYH6_7]; ATP2A3/ATP2A2/ATP2A1; PLN; WNT4; CTNNB1; NOTCH1 group (NOTCH1, NOTCH2, NOTCH3, NOTCH4); BMP4
* Thyroxine --- THRA
* THRA -> ACTB/ACTG1

Genes
* WNT4 (107538446): protein Wnt-4 [K00408]
* PFKM (107528225): ATP-dependent 6-phosphofructokinase, muscle type [K00850; EC 2.7.1.11]
* PFKL (107537479): ATP-dependent 6-phosphofructokinase, liver type [K00850; EC 2.7.1.11]
* PFKP (107538240): ATP-dependent 6-phosphofructokinase, platelet type [K00850; EC 2.7.1.11]
* PIK3CB (107532628): phosphatidylinositol 4,5-bisphosphate 3-kinase catalytic subunit beta isoform isoform X1 [K00922; EC 2.7.1.153]
* PIK3CD (107538463): phosphatidylinositol 4,5-bisphosphate 3-kinase catalytic subunit delta isoform [K00922; EC 2.7.1.153]
* PIK3CA (107541106): phosphatidylinositol 4,5-bisphosphate 3-kinase catalytic subunit alpha isoform [K00922; EC 2.7.1.153]
* PLCG1 (107542131): 1-phosphatidylinositol 4,5-bisphosphate phosphodiesterase gamma-1 [K01116; EC 3.1.4.11]
* FXYD2 (107530783): sodium/potassium-transporting ATPase subunit gamma [K01538]
* ATP1A3 (107534181): sodium/potassium-transporting ATPase subunit alpha-3 isoform X1 [K01539; EC 7.2.2.13]
* ATP1A4 (107538456): sodium/potassium-transporting ATPase subunit alpha-4 [K01539; EC 7.2.2.13]
* ATP1A1 (107545330): sodium/potassium-transporting ATPase subunit alpha-1 [K01539; EC 7.2.2.13]
* ATP1B1 (107529056): sodium/potassium-transporting ATPase subunit beta-1 [K01540]
* 107534499: sodium/potassium-transporting ATPase subunit beta [K01540]
* ATP1B3 (107534704): sodium/potassium-transporting ATPase subunit beta-3 [K01540]
* ATP1B4 (107537932): protein ATP1B4 isoform X1 [K01540]
* ATP1B2 (107544529): sodium/potassium-transporting ATPase subunit beta-2 [K01540]
* DIO1 (107542495): type I iodothyronine deiodinase isoform X1 [K01562; EC 1.21.99.4]
* CTNNB1 (107524266): catenin beta-1 [K02105]
* BAD (107539805): bcl2-associated agonist of cell death [K02158]
* NOTCH1 (107535531): neurogenic locus notch homolog protein 1 [K02599]
* PIK3R3 (107526728): phosphatidylinositol 3-kinase regulatory subunit gamma [K02649]
* PIK3R1 (107529317): phosphatidylinositol 3-kinase regulatory subunit alpha isoform X1 [K02649]
* PIK3R2 (107535325): phosphatidylinositol 3-kinase regulatory subunit beta [K02649]
* PRKCA (107538300): protein kinase C alpha type [K02677; EC 2.7.11.13]
* HRAS (107542351): GTPase HRas isoform X1 [K02833]
* GSK3B (107527219): glycogen synthase kinase-3 beta isoform X1 [K03083; EC 2.7.11.26]
* PRKACB (107543188): cAMP-dependent protein kinase catalytic subunit beta isoform X1 [K04345; EC 2.7.11.11]
* PRKACA (107544336): cAMP-dependent protein kinase catalytic subunit alpha [K04345; EC 2.7.11.11]
* RAF1 (107534729): RAF proto-oncogene serine/threonine-protein kinase [K04366; EC 2.7.11.1]
* MAP2K1 (107533801): dual specificity mitogen-activated protein kinase kinase 1 [K04368; EC 2.7.12.2]
* MAP2K2 (107525695): dual specificity mitogen-activated protein kinase kinase 2 [K04369; EC 2.7.12.2]
* MAPK1 (107530451): mitogen-activated protein kinase 1 [K04371; EC 2.7.11.24]
* MAPK3 (107541504): LOW QUALITY PROTEIN: mitogen-activated protein kinase 3 [K04371; EC 2.7.11.24]
* MYC (107539494): myc proto-oncogene protein [K04377]
* CASP9 (107531542): caspase-9 [K04399; EC 3.4.22.62]
* 107538830: LOW QUALITY PROTEIN: cellular tumor antigen p53-like [K04451]
* TP53 (107544572): cellular tumor antigen p53 [K04451]
* AKT3 (107528331): RAC-gamma serine/threonine-protein kinase isoform X1 [K04456; EC 2.7.11.1]
* AKT2 (107534199): RAC-beta serine/threonine-protein kinase isoform X1 [K04456; EC 2.7.11.1]
* AKT1 (107542383): RAC-alpha serine/threonine-protein kinase [K04456; EC 2.7.11.1]
* EP300 (107531280): histone acetyltransferase p300 [K04498; EC 2.3.1.48]
* CREBBP (107535781): CREB-binding protein isoform X1 [K04498; EC 2.3.1.48]
* CCND1 (107537434): G1/S-specific cyclin-D1 [K04503]
* NCOR1 (107524503): nuclear receptor corepressor 1 isoform X1 [K04650]
* BMP4 (107525879): bone morphogenetic protein 4 [K04662]
* THRA (107529001): thyroid hormone receptor alpha isoform X1 [K05547]
* ACTB (107537600): actin, cytoplasmic 1 [K05692]
* ACTG1 (107539076): actin, cytoplasmic 2 [K05692]
* SRC (107542143): proto-oncogene tyrosine-protein kinase Src [K05704; EC 2.7.10.2]
* SLC9A1 (107540015): sodium/hydrogen exchanger 1 [K05742]
* PLN (107526298): cardiac phospholamban [K05852]
* ATP2A3 (107528003): sarcoplasmic/endoplasmic reticulum calcium ATPase 3 [K05853; EC 7.2.2.10]
* ATP2A2 (107529595): sarcoplasmic/endoplasmic reticulum calcium ATPase 2 [K05853; EC 7.2.2.10]
* ATP2A1 (107541012): sarcoplasmic/endoplasmic reticulum calcium ATPase 1 [K05853; EC 7.2.2.10]
* PLCD1 (107524330): 1-phosphatidylinositol 4,5-bisphosphate phosphodiesterase delta-1 [K05857; EC 3.1.4.11]
* PLCD4 (107524764): 1-phosphatidylinositol 4,5-bisphosphate phosphodiesterase delta-4 [K05857; EC 3.1.4.11]
* PLCD3 (107528831): 1-phosphatidylinositol 4,5-bisphosphate phosphodiesterase delta-3 [K05857; EC 3.1.4.11]
* PLCB4 (107536366): 1-phosphatidylinositol 4,5-bisphosphate phosphodiesterase beta-4 isoform X1 [K05858; EC 3.1.4.11]
* PLCB1 (107536369): 1-phosphatidylinositol 4,5-bisphosphate phosphodiesterase beta-1 [K05858; EC 3.1.4.11]
* PLCB3 (107539797): 1-phosphatidylinositol 4,5-bisphosphate phosphodiesterase beta-3 [K05858; EC 3.1.4.11]
* PLCB2 (107542967): 1-phosphatidylinositol 4,5-bisphosphate phosphodiesterase beta-2 [K05858; EC 3.1.4.11]
* PLCG2 (107524904): 1-phosphatidylinositol 4,5-bisphosphate phosphodiesterase gamma-2 [K05859; EC 3.1.4.11]
* PLCE1 (107543248): 1-phosphatidylinositol 4,5-bisphosphate phosphodiesterase epsilon-1 [K05860; EC 3.1.4.11]
* PLCZ1 (107525326): 1-phosphatidylinositol 4,5-bisphosphate phosphodiesterase zeta-1 [K05861; EC 3.1.4.11]
* KAT2B (107526406): histone acetyltransferase KAT2B [K06062; EC 2.3.1.48]
* KAT2A (107544200): histone acetyltransferase KAT2A [K06062; EC 2.3.1.48]
* HDAC2 (107540705): histone deacetylase 2 [K06067; EC 3.5.1.98]
* HDAC1 (107540819): histone deacetylase 1 [K06067; EC 3.5.1.98]
* PDPK1 (107533364): 3-phosphoinositide-dependent protein kinase 1 [K06276; EC 2.7.11.1]
* ITGAV (107536679): integrin alpha-V isoform X1 [K06487]
* ITGB3 (107530883): integrin beta-3 [K06493]
* MDM2 (107526860): E3 ubiquitin-protein ligase Mdm2 isoform X1 [K06643; EC 2.3.2.27]
* FOXO1 (107537551): forkhead box protein O1 [K07201]
* MTOR (107540994): serine/threonine-protein kinase mTOR [K07203; EC 2.7.11.1]
* TSC2 (107533380): tuberin isoform X1 [K07207]
* RHEB (107524898): GTP-binding protein Rheb [K07208]
* SLC2A1 (107544367): solute carrier family 2, facilitated glucose transporter member 1 [K07299]
* DIO3 (107536490): thyroxine 5-deiodinase [K07754; EC 1.21.99.3]
* KRAS (107525258): GTPase KRas [K07827]
* NRAS (107545303): GTPase NRas [K07828]
* SLC16A10 (107540709): MFS transporter, MCT family, solute carrier family 16 (monocarboxylic acid transporters), member 10 [K08187]
* SLC16A2 (107530229): MFS transporter, MCT family, solute carrier family 16 (monocarboxylic acid transporters), member 2 [K08231]
* HIF1A (107525927): hypoxia-inducible factor 1-alpha [K08268]
* THRB (107526365): thyroid hormone receptor beta isoform X1 [K08362]
* RXRA (107524613): retinoic acid receptor RXR-alpha [K08524]
* RXRB (107542678): retinoic acid receptor RXR-beta [K08525]
* RXRG (107537950): retinoic acid receptor RXR-gamma [K08526]
* ESR1 (107535956): estrogen receptor [K08550]
* SLCO1C1 (107525277): solute carrier organic anion transporter family, member 1C [K08747]
* NCOA1 (107534051): nuclear receptor coactivator 1 [K09101; EC 2.3.1.48]
* GATA4 (107527482): transcription factor GATA-4 [K09183]
* STAT1 (107540521): signal transducer and activator of transcription 1-alpha/beta isoform X1 [K11220]
* NCOA2 (107539520): nuclear receptor coactivator 2 [K11255]
* NCOA3 (107530884): nuclear receptor coactivator 3 isoform X1 [K11256; EC 2.3.1.48]
* HDAC3 (107531511): histone deacetylase 3 [K11404; EC 3.5.1.98]
* SIN3A (107535189): paired amphipathic helix protein Sin3a [K11644]
* MED17 (107532437): mediator of RNA polymerase II transcription subunit 17 [K15133]
* MED30 (107533186): mediator of RNA polymerase II transcription subunit 30 [K15143]
* MED1 (107529013): mediator of RNA polymerase II transcription subunit 1 [K15144]
* MED4 (107542264): mediator of RNA polymerase II transcription subunit 4 [K15146]
* MED14 (107524960): mediator of RNA polymerase II transcription subunit 14 [K15156]
* MED16 (107538574): mediator of RNA polymerase II transcription subunit 16 [K15159]
* MED12 (107532861): mediator of RNA polymerase II transcription subunit 12 [K15162]
* MED12L (107540024): mediator of RNA polymerase II transcription subunit 12 [K15162]
* MED13 (107530071): mediator of RNA polymerase II transcription subunit 13 [K15164]
* MED13L (107541132): mediator of RNA polymerase II transcription subunit 13 [K15164]
* MED24 (107529002): mediator of RNA polymerase II transcription subunit 24 [K15167]
* MED27 (107524637): mediator of RNA polymerase II transcription subunit 27 [K15170]
* 107531658: myosin-7-like [K17751]
* MYH6 (107531708): myosin-6 isoform X1 [K17751]
* RCAN1 (107541266): calcipressin-1 [K17901]
* TBC1D4 (107539841): TBC1 domain family member 4 [K17902]
* RCAN2 (107536884): calcipressin-2 [K17903]
* DIO2 (107542686): LOW QUALITY PROTEIN: type II iodothyronine deiodinase [K17904; EC 1.21.99.4]
* PFKFB2 (107538920): 6-phosphofructo-2-kinase/fructose-2, 6-bisphosphatase 2 isoform X1 [K19029; EC 2.7.1.105, 3.1.3.46]
* PRKCB (107544745): protein kinase C beta type [K19662; EC 2.7.11.13]
* PRKCG (107540426): protein kinase C gamma type [K19663; EC 2.7.11.13]
* NOTCH2 (107545296): neurogenic locus notch homolog protein 2 isoform X1 [K20994]
* NOTCH3 (107534276): neurogenic locus notch homolog protein 3 [K20995]
* NOTCH4 (107538942): neurogenic locus notch homolog protein 4 [K20996]
